EMBL GEMs Chitinimonas koreensis DSM 17726: Reactions with no subsystem
Organism: Chitinimonas koreensis DSM 17726
14 reactions and 8 genes.

reaction | equation | compartment | EC | gene rule | PMID
CYSS2 | O-Acetyl-L-serine + Thiosulfate => Acetate + S-Sulfo-L-cysteine | cytosol | 2.5.1.47 | WP_028446987.1 | -
3 hydroxyacyl CoA dehydratase  3 hydroxydodecanoyl CoA | (S)-3-Hydroxydodecanoyl-CoA <=> H2O + Trans Dodec 2 enoyl CoA | cytosol | - | WP_028447013.1 | -
Glutaredoxin reductase | Glutaredoxin (oxidized) + 2 Reduced glutathione => Glutaredoxin (reduced) + Oxidized glutathione | cytosol | 1.8.4.2 | WP_028446009.1 or WP_028447229.1 | -
Glutathione peroxidase | Oxidized glutathione + 2 H2O <=> 2 Reduced glutathione + Hydrogen peroxide | extracellular space | - | WP_028445427.1 | -
3 hydroxyacyl CoA dehydrogenase  acetoacetyl CoA | Acetoacetyl-CoA + H+ + NADH <=> NAD+ + S 3 Hydroxybutyryl CoA | cytosol | - | WP_028444714.1 | -
3 hydroxyacyl CoA dehydratase  3 hydroxybutanoyl CoA | S 3 Hydroxybutyryl CoA <=> Crotonoyl-CoA + H2O | cytosol | - | WP_028447013.1 | -
3-ketoacyl-CoA thiolase | 3-Oxohexanoyl-CoA + CoA => Acetyl-CoA + Butanoyl-CoA | cytosol | 2.3.1.9 | WP_028445049.1 or WP_028447295.1 | -
Hydroxymethylglutaryl CoA synthase (ir) | Acetoacetyl-CoA + Acetyl-CoA + H2O => CoA + H+ + Hydroxymethylglutaryl CoA | cytosol | 2.3.3.10 | - | -
3-ketoacyl-CoA thiolase | 3-Oxooctanoyl-CoA + CoA => Acetyl-CoA + Hexanoyl-CoA (n-C6:0CoA) | cytosol | 2.3.1.9 | WP_028447295.1 | -
3-ketoacyl-CoA thiolase | 3-Oxodecanoyl-CoA + CoA => Acetyl-CoA + Octanoyl-CoA (n-C8:0CoA) | cytosol | 2.3.1.9 | WP_028447295.1 | -
3-ketoacyl-CoA thiolase | 3-Oxododecanoyl-CoA + CoA => Acetyl-CoA + Decanoyl-CoA (n-C10:0CoA) | cytosol | 2.3.1.9 | WP_028447295.1 | -
3-ketoacyl-CoA thiolase | 3-Oxotetradecanoyl-CoA + CoA => Acetyl-CoA + Dodecanoyl-CoA (n-C12:0CoA) | cytosol | 2.3.1.9 | WP_028447295.1 | -
3-ketoacyl-CoA thiolase | 3-Oxohexadecanoyl-CoA + CoA => Acetyl-CoA + Tetradecanoyl-CoA (n-C14:0CoA) | cytosol | 2.3.1.9 | WP_028447295.1 | -
Biomass reaction | 0.000215957 10-Formyltetrahydrofolate + 0.497466 L-Alanine + 0.000215957 S-Adenosyl-L-methionine + 0.286451 L-Arginine + 0.233442 L-Asparagine + 0.233442 L-Aspartate + 52.4155 ATP + 0.00504062 Calcium + 0.00504062 Chloride + 0.000557809 CoA + 9.68419e-05 Co2+ + 0.129292 CTP + 0.000686609 Cu2+ + 0.0886878 L-Cysteine + 0.0253397 DATP + 0.0261638 DCTP + 0.0261638 DGTP + 0.0253397 DTTP + 0.000215957 FAD + 0.00650293 Fe2+ + 0.00756142 Fe3+ + 0.254849 L-Glutamine + 0.254849 L-Glutamate + 0.59329 Glycine + 0.208303 GTP + 47.0666 H2O + 0.0917461 L-Histidine + 0.281354 L-Isoleucine + 0.189029 Potassium + 0.436303 L-Leucine + 0.332324 L-Lysine + 0.148832 L-Methionine + 0.00840103 Magnesium + 0.000215957 5,10-Methylenetetrahydrofolate + 0.000669178 Mn2+ + 9.68419e-05 Menaquinol 8 + 0.00177318 NAD+ + 0.000432883 NADP+ + 0.179414 L-Phenylalanine + 0.214074 L-Proline + 0.000215957 Pyridoxal 5'-phosphate + 0.000215957 Riboflavin + 0.208977 L-Serine + 0.004201 Sulfate + 0.000215957 5,6,7,8-Tetrahydrofolate + 0.000215957 Thiamine diphosphate + 0.245675 L-Threonine + 0.0550478 L-Tryptophan + 0.133541 L-Tyrosine + 0.0968419 Undecaprenyl-diphospho-N-acetylmuramoyl-(N-acetylglucosamine)-L-ala-D-glu-meso-2,6-diaminopimeloyl-D-ala-D-ala + 0.139553 UTP + 0.409798 L-Valine + 0.000330231 Zinc => 52.2462 ADP + 52.2462 H+ + 52.242 Phosphate + 0.749462 Diphosphate | cytosol | - | - | -